AGORA2 Rubrobacter xylanophilus DSM 9941: genome-scale metabolic model of Rubrobacter xylanophilus DSM 9941 (version 2.01)
AGORA2 reconstructs the metabolism of human-associated microbes: drafts from KBase/ModelSEED refined with the DEMETER pipeline (Heinken et al. 2023, PMID 36658342).

The model has 1216 reactions, 1116 metabolites and 863 genes. Metabolites by compartment: cytosol 992, extracellular space 124.

Subsystems (reactions, genes):
- Transport, extracellular: 137, 106
- Exchange/demand reaction: 132, 109
- Glycerophospholipid metabolism: 122, 17
- Fatty acid synthesis: 119, 38
- Cell wall biosynthesis: 51, 19
- Nucleotide interconversion: 46, 25
- Valine, leucine, and isoleucine metabolism: 38, 37
- Glycolysis/gluconeogenesis: 26, 39
- Pentose phosphate pathway: 23, 21
- Vitamin B12 metabolism: 22, 13
- Arginine and proline metabolism: 21, 18
- Folate metabolism: 21, 21
- Glyoxylate and dicarboxylate metabolism: 19, 26
- Citric acid cycle: 18, 21
- Peptide metabolism: 18, 2
- Glycine, serine, alanine, and threonine metabolism: 18, 24
- NAD metabolism: 18, 15
- Terpenoid backbone biosynthesis: 17, 8
- Histidine metabolism: 16, 26
- Reactions with no subsystem: 16, 40
- Pyruvate metabolism: 15, 36
- Pyrimidine catabolism: 15, 8
- Ubiquinone and other terpenoid-quinone biosynthesis: 14, 6
- Purine catabolism: 12, 14
- Vitamin B2 metabolism: 12, 11
- Inositol phosphate metabolism: 11, 10
- Tryptophan metabolism: 11, 17
- Purine synthesis: 11, 12
- Aminosugar metabolism: 11, 13
- Phenylalanine metabolism: 11, 12
- Vitamin B6 metabolism: 10, 7
- Methionine and cysteine metabolism: 10, 13
- Propanoate metabolism: 10, 27
- CoA synthesis: 10, 9
- Fructose and mannose metabolism: 10, 11
- Butanoate metabolism: 9, 18
- Alanine and aspartate metabolism: 9, 13
- Starch and sucrose metabolism: 9, 9
- Pyrimidine synthesis: 9, 16
- Thiamine metabolism: 9, 13
- Glutamate metabolism: 8, 10
- Fatty acid oxidation: 8, 13
- Urea cycle: 6, 7
- Benzoate degradation: 5, 7
- Lysine metabolism: 5, 4
- Tyrosine metabolism: 4, 5
- Glutathione metabolism: 4, 4
- Beta-alanine metabolism: 4, 9
- Nucleotide salvage pathway: 4, 5
- Pentose and glucuronate interconversions: 4, 4
- Drug metabolism: 4, 2
- Cholesterol metabolism: 4, 4
- Heme synthesis: 4, 4
- Galactose metabolism: 4, 3
- Lipopolysaccharide biosynthesis: 3, 3
- Sulfur metabolism: 3, 4
- Unassigned: 3, 5
- Aminobenzoate degradation: 2, 2
- Nucleotide sugar metabolism: 2, 2
- Plant polysaccharide degradation: 2, 0
- tRNA Charging: 2, 3
- Tetrahydrobiopterin metabolism: 2, 2
- Others: 2, 2
- ROS detoxification: 2, 5
- Carbon fixation pathways in prokaryotes: 1, 7
- Biotin metabolism: 1, 5
- Nitrogen metabolism: 1, 1
- Miscellaneous: 1, 1
- Squalene and cholesterol synthesis: 1, 2
- Oxidative phosphorylation: 1, 3
- Porphyrin and chlorophyll metabolism: 1, 2
- Methane metabolism: 1, 1
- Selenoamino acid metabolism: 1, 1